A KEGG organism pathway
Organism: Allobaculum mucilyticum (Prokaryotes > Bacteria > other Bacillota > Allobaculum)
Genes are placed on KEGG's reference pathway by orthology. The organism may not use every step.

Interactions and regulation (reference wiring, genes placed by orthology):
- Orthophosphate is linked to KWG62_01395 [phoR] (relation type not given).
- KWG62_09480 [cssS] activates KWG62_09475 [cssR] by phosphorylation.
- Potassium cation activates KWG62_01380 [kdpD]/KWG62_04675 [kdpD].
- KWG62_01380 [kdpD]/KWG62_04675 [kdpD] activates KWG62_04680 [kdpE] by phosphorylation.
- Bacitracin is linked to the complex of KWG62_07355 [braE] + KWG62_07360 [braD] (relation type not given).
- KWG62_07355 [braE] activates KWG62_07365 [braS].
- KWG62_07365 [braS] activates KWG62_07370 [braR] by phosphorylation.
- KWG62_07370 [braR] induces expression of KWG62_07360 [braD] and KWG62_07355 [braE].

Genes:
- KWG62_01395: hypothetical protein [K07636; EC 2.7.13.3]
- KWG62_05275: substrate-binding domain-containing protein [K02040]
- KWG62_09480: hypothetical protein [K07650; EC 2.7.13.3]
- KWG62_09475: response regulator transcription factor [K07770]
- KWG62_01380: DUF4118 domain-containing protein [K07646; EC 2.7.13.3]
- KWG62_04675: DUF4118 domain-containing protein [K07646; EC 2.7.13.3]
- KWG62_04680: response regulator transcription factor [K07667]
- dnaA (KWG62_06290): chromosomal replication initiator protein DnaA [K02313]
- KWG62_07355: ABC transporter permease [K19084]
- KWG62_07360: ABC transporter ATP-binding protein [K19083]
- KWG62_07365: sensor histidine kinase [K19081; EC 2.7.13.3]
- KWG62_07370: response regulator transcription factor [K19082]
- KWG62_05495: D-alanyl-D-alanine carboxypeptidase family protein [K07260; EC 3.4.17.14]
- KWG62_05635: M15 family metallopeptidase [K07260; EC 3.4.17.14]
- KWG62_10980: D-alanyl-D-alanine carboxypeptidase family protein [K07260; EC 3.4.17.14]
- KWG62_02155: NAD-dependent malic enzyme [K00027; EC 1.1.1.38]
- KWG62_00105: glutamine synthetase III [K01915; EC 6.3.1.2]
- KWG62_00190: glutamine synthetase family protein [K01915; EC 6.3.1.2]
- KWG62_00860: acetyl-CoA C-acetyltransferase [K00626; EC 2.3.1.9]
- KWG62_00040: TRAP transporter substrate-binding protein [K11688]
- KWG62_12685: TRAP transporter substrate-binding protein [K11688]
- KWG62_00045: TRAP transporter small permease [K11689]
- KWG62_12675: TRAP transporter small permease [K11689]
- KWG62_00050: TRAP transporter large permease [K11690]
- KWG62_12680: TRAP transporter large permease [K11690]
- KWG62_09450: low molecular weight phosphotyrosine protein phosphatase [K25307; EC 3.1.3.48]
- KWG62_00060: cellulase family glycosylhydrolase [K01179; EC 3.2.1.4]

Name of this pathway: Two-component system - Allobaculum mucilyticum
KEGG pathway amuo02020
Class: Environmental Information Processing > Signal transduction
